Organism: Caenibius tardaugens NBRC 16725, genome GCF_003860345.1 (Alphaproteobacteria); 1 of 7 orthologous groups of one pathway present.

- NqrF, Na+-transporting NADH:ubiquinone oxidoreductase, subunit NqrF (COG2871; EC 7.2.1.1): EGO55_RS04915 (WP_021691351.1, 358 aa)
Not found in this genome: NqrA (COG1726), NqrB (COG1805), NqrC (COG2869), NqrD (COG1347), NqrE (COG2209), NqrM (COG2991)

Pathway or system: Na+-translocating NADH dehydrogenase.
